Peptidoglycan biosynthesis in Asaccharospora irregularis DSM 2635

Class: Cell wall biogenesis. Proteins placed by automatic annotation (unreviewed entries).

Member: D-alanine--D-alanine ligase (EC 6.3.2.4). Genes: ddl (SAMN04488530_104114, A0A1M5LFG0), ddl (SAMN04488530_11148, A0A1M5NQQ1)
  2 D-alanine + ATP = D-alanyl-D-alanine + ADP + phosphate + H(+) [RHEA:11224]
Member: UDP-N-acetylmuramate dehydrogenase (EC 1.3.1.98). Genes: murB (SAMN04488530_12414, A0A1M5QVS2)
  UDP-N-acetyl-alpha-D-muramate + NADP(+) = UDP-N-acetyl-3-O-(1-carboxyvinyl)-alpha-D-glucosamine + NADPH + H(+) [RHEA:12248]
Member: glutamate racemase (EC 5.1.1.3). Genes: murI (SAMN04488530_104115, A0A1M5LF61)
  L-glutamate = D-glutamate [RHEA:12813]
Member: UDP-N-acetylmuramoyl-L-alanine--D-glutamate ligase (EC 6.3.2.9). Genes: murD (SAMN04488530_10743, A0A1M5MJS7)
  UDP-N-acetyl-alpha-D-muramoyl-L-alanine + D-glutamate + ATP = UDP-N-acetyl-alpha-D-muramoyl-L-alanyl-D-glutamate + ADP + phosphate + H(+) [RHEA:16429]
Member: UDP-N-acetylglucosamine 1-carboxyvinyltransferase (EC 2.5.1.7). Genes: murA (SAMN04488530_10740, A0A1M5MIP4), murA (SAMN04488530_11555, A0A1M5PQE7)
  phosphoenolpyruvate + UDP-N-acetyl-alpha-D-glucosamine = UDP-N-acetyl-3-O-(1-carboxyvinyl)-alpha-D-glucosamine + phosphate [RHEA:18681]
Member: UDP-N-acetylmuramate--L-alanine ligase (EC 6.3.2.8). Genes: murC (SAMN04488530_12127, A0A1M5QHK9)
  UDP-N-acetyl-alpha-D-muramate + L-alanine + ATP = UDP-N-acetyl-alpha-D-muramoyl-L-alanine + ADP + phosphate + H(+) [RHEA:23372]
Member: UDP-N-acetylmuramoyl-L-alanyl-D-glutamate--2,6-diaminopimelate ligase (EC 6.3.2.13). Genes: murE (SAMN04488530_10754, A0A1M5MKA7)
  UDP-N-acetyl-alpha-D-muramoyl-L-alanyl-D-glutamate + meso-2,6-diaminopimelate + ATP = UDP-N-acetyl-alpha-D-muramoyl-L-alanyl-gamma-D-glutamyl-meso-2,6-diaminopimelate + ADP + phosphate + H(+) [RHEA:23676]
Member: peptidoglycan glycosyltransferase (EC 2.4.99.28). Genes: SAMN04488530_10158 (A0A1M5JAL3)
  [GlcNAc-(1->4)-Mur2Ac(oyl-L-Ala-gamma-D-Glu-L-Lys-D-Ala-D-Ala)](n)-di-trans,octa-cis-undecaprenyl diphosphate + beta-D-GlcNAc-(1->4)-Mur2Ac(oyl-L-Ala-gamma-D-Glu-L-Lys-D-Ala-D-Ala)-di-trans,octa-cis-undecaprenyl diphosphate = [GlcNAc-(1->4)-Mur2Ac(oyl-L-Ala-gamma-D-Glu-L-Lys-D-Ala-D-Ala)](n+1)-di-trans,octa-cis-undecaprenyl diphosphate + di-trans,octa-cis-undecaprenyl diphosphate + H(+) [RHEA:23708]
Member: UDP-N-acetylmuramoyl-tripeptide--D-alanyl-D-alanine ligase (EC 6.3.2.10). Genes: murF (SAMN04488530_10745, A0A1M5MKS1)
  D-alanyl-D-alanine + UDP-N-acetyl-alpha-D-muramoyl-L-alanyl-gamma-D-glutamyl-meso-2,6-diaminopimelate + ATP = UDP-N-acetyl-alpha-D-muramoyl-L-alanyl-gamma-D-glutamyl-meso-2,6-diaminopimeloyl-D-alanyl-D-alanine + ADP + phosphate + H(+) [RHEA:28374]
Member: phospho-N-acetylmuramoyl-pentapeptide-transferase (EC 2.7.8.13). Genes: mraY (SAMN04488530_10744, A0A1M5MJ34)
  UDP-N-acetyl-alpha-D-muramoyl-L-alanyl-gamma-D-glutamyl-meso-2,6-diaminopimeloyl-D-alanyl-D-alanine + di-trans,octa-cis-undecaprenyl phosphate = di-trans,octa-cis-undecaprenyl diphospho-N-acetyl-alpha-D-muramoyl-L-alanyl-D-glutamyl-meso-2,6-diaminopimeloyl-D-alanyl-D-alanine + UMP [RHEA:28386]
Member: undecaprenyldiphospho-muramoylpentapeptide beta-N-acetylglucosaminyltransferase (EC 2.4.1.227). Genes: murG (SAMN04488530_10741, A0A1M5MJ11)
  di-trans,octa-cis-undecaprenyl diphospho-N-acetyl-alpha-D-muramoyl-L-alanyl-D-glutamyl-meso-2,6-diaminopimeloyl-D-alanyl-D-alanine + UDP-N-acetyl-alpha-D-glucosamine = di-trans,octa-cis-undecaprenyl diphospho-[N-acetyl-alpha-D-glucosaminyl-(1->4)]-N-acetyl-alpha-D-muramoyl-L-alanyl-D-glutamyl-meso-2,6-diaminopimeloyl-D-alanyl-D-alanine + UDP + H(+) [RHEA:31227]
Other members. Genes: SAMN04488530_102141 (A0A1M5K5U1), SAMN04488530_10613 (A0A1M5M2H1), murJ (SAMN04488530_10668, A0A1M5M878), murJ (SAMN04488530_11610, A0A1M5PTW1), SAMN04488530_11818 (A0A1M5Q436), SAMN04488530_1338 (A0A1M5RU26), SAMN04488530_14710 (A0A1M5SW27), SAMN04488530_1532 (A0A1M5T6S2)
